adenine and adenosine salvage VI

Organism: Quercus suber
Source: CorkoakCyc enzyme list, placed on PMN pathways by enzyme name (computationally predicted pathway/genome database)

Identifier: PWY-6619
Pathway class: Adenine and Adenosine Salvage
Evidence in the reference record: computational

Summary (from the reference record of this pathway):
Adenosine nucleotides can be synthesized de novo. In that route AMP (AMP) is synthesized via inosine-5'-phosphate (IMP) and adenylo-succinate, which is converted to AMP by the action of adenylosuccinate lyase (see adenosine nucleotides de novo biosynthesis). Note that the free base adenine or the ribonucleoside adenosine are not produced via the de novo pathway. Many organisms can also recycle adenosine nucleotides by a combination of degradation and salvage pathways. The degradation pathways are responsible for the conversion of the nucleotides to the nucleoside (adenosine) and free base form (adenine), and further degradation to compounds that can be catabolized to basic building blocks (for example, see adenosine nucleotides degradation II). However, both adenosine and adenine can be salvaged by certain enzymes, and be converted back to nucleotide form. The enzyme adenosine kinase (EC 2.7.1.20) can phosphorylate adenosine directly to the mono-nucleotide AMP. The enzyme has been described in bacteria, yeast, plants and animals [PMID 5092557, 8577746, 11115893, 16511094, 17869216, 19329636]. Other routes from adenosine to AMP involve two steps, and are described in adenine and adenosine salvage I and adenine and adenosine salvage II. Either of these routes enables the organism to salvage the degradation products of adenosine nucleotides, and recycle them back to nucleotide form.

Steps:
1. adenosine + ATP => H+ + AMP + ADP (EC 2.7.1.20; ADENOSINE-KINASE-RXN)
   enzyme: adenosine kinase, encoded by LOC112019451, LOC112025123, LOC112025304, LOC111984306, LOC111985558

Genes (5): LOC112019451, LOC112025123, LOC112025304, LOC111984306, LOC111985558
